Organism: Paenibacillus larvae subsp. larvae DSM 25430. Proteins placed by automatic annotation (unreviewed entries).

Sub-pathway: L-seryl-tRNA(Sec) from L-serine and tRNA(Sec)
Step 1 of 1: serine--tRNA ligase (EC 6.1.1.11). Genes: serS1 (ERIC2_c00160, V9W1R6)
  tRNA(Ser) + L-serine + ATP = L-seryl-tRNA(Ser) + AMP + diphosphate + H(+) [RHEA:12292]
  tRNA(Sec) + L-serine + ATP = L-seryl-tRNA(Sec) + AMP + diphosphate + H(+) [RHEA:42580]

Pathway: selenocysteinyl-tRNA(Sec) biosynthesis (aminoacyl-trna biosynthesis) in Paenibacillus larvae subsp. larvae DSM 25430.
